UMP biosynthesis via de novo pathway in Jannaschia pohangensis

Class: Pyrimidine metabolism. Proteins placed by automatic annotation (unreviewed entries).

Sub-pathway: (S)-dihydroorotate from bicarbonate
Step 1 of 3: carbamoyl-phosphate synthase (glutamine-hydrolyzing) (EC 6.3.5.5); glutaminase (EC 3.5.1.2). Genes: carA (SAMN04488095_2984, A0A1I3S2N5)
  hydrogencarbonate + L-glutamine + 2 ATP + H2O = carbamoyl phosphate + L-glutamate + 2 ADP + phosphate + 2 H(+) [RHEA:18633]
  L-glutamine + H2O = L-glutamate + NH4(+) [RHEA:15889]
Step 1 of 3: carbamoyl-phosphate synthase (glutamine-hydrolyzing) (EC 6.3.5.5); carbamoyl-phosphate synthase (ammonia) (EC 6.3.4.16). Genes: carB (SAMN04488095_1336, A0A1I3JIK8)
  hydrogencarbonate + L-glutamine + 2 ATP + H2O = carbamoyl phosphate + L-glutamate + 2 ADP + phosphate + 2 H(+) [RHEA:18633]
  hydrogencarbonate + NH4(+) + 2 ATP = carbamoyl phosphate + 2 ADP + phosphate + 2 H(+) [RHEA:18029]
Step 2 of 3: aspartate carbamoyltransferase (EC 2.1.3.2). Genes: pyrB (SAMN04488095_1830, A0A1I3MEY9)
  carbamoyl phosphate + L-aspartate = N-carbamoyl-L-aspartate + phosphate + H(+) [RHEA:20013]
Step 3 of 3: dihydroorotase (EC 3.5.2.3). Genes: pyrC (SAMN04488095_0657, A0A1I3HNC8)
  (S)-dihydroorotate + H2O = N-carbamoyl-L-aspartate + H(+) [RHEA:24296]

Sub-pathway: orotate from (S)-dihydroorotate (quinone route)
Step 1 of 1: dihydroorotate dehydrogenase (quinone) (EC 1.3.5.2). Genes: SAMN04488095_0127 (A0A1I3GCC5)
  (S)-dihydroorotate + a quinone = orotate + a quinol [RHEA:30187]

Sub-pathway: UMP from orotate
Step 1 of 2: orotate phosphoribosyltransferase (EC 2.4.2.10). Genes: pyrE (SAMN04488095_0658, A0A1I3HMS1)
  orotidine 5'-phosphate + diphosphate = orotate + 5-phospho-alpha-D-ribose 1-diphosphate [RHEA:10380]
Step 2 of 2: orotidine-5'-phosphate decarboxylase (EC 4.1.1.23). Genes: pyrF (SAMN04488095_2360, A0A1I3PZR2)
  orotidine 5'-phosphate + H(+) = UMP + CO2 [RHEA:11596]
